Organism: Tripterygium wilfordii
Source: MapMan bin assignment (PLAZA 5.0)

Genes assigned to this bin (5):
TWI75G0536, TWI39G0222, TWI36G1613, TWI34G1124, TWI23G0681

MapMan bin: Protein modification > phosphorylation > CMGC protein kinase superfamily > protein kinase (CLK/LAMMER)
Identifier: 18.4.3.2
Parent bin: Protein modification > phosphorylation > CMGC protein kinase superfamily
